# Glycerophospholipid metabolism - Tritonibacter scottomollicae
KEGG pathway tsco00564
Organism: Tritonibacter scottomollicae (Prokaryotes > Bacteria > Alphaproteobacteria > Tritonibacter)
The steps and any description are KEGG's general ones. This genome's genes are matched to them by orthology.
Class: Metabolism > Lipid metabolism

Phosphatidylcholine (PC) biosynthesis, PE => PC (module M00091, complete in this genome)
(1) Phosphatidylethanolamine => Phosphatidyl-N-methylethanolamine. S-Adenosyl-L-methionine + Phosphatidylethanolamine <=> S-Adenosyl-L-homocysteine + Phosphatidyl-N-methylethanolamine (R02056, EC 2.1.1.17). Catalysed by phosphatidylethanolamine/phosphatidyl-N-methylethanolamine N-methyltransferase: R1T40_17975.
(2) Phosphatidyl-N-methylethanolamine => Phosphatidyl-N-dimethylethanolamine. S-Adenosyl-L-methionine + Phosphatidyl-N-methylethanolamine <=> S-Adenosyl-L-homocysteine + Phosphatidyl-N-dimethylethanolamine (R03424, EC 2.1.1.71). Catalysed by phosphatidylethanolamine/phosphatidyl-N-methylethanolamine N-methyltransferase: R1T40_17975.
(3) Phosphatidyl-N-dimethylethanolamine => Phosphatidylcholine. S-Adenosyl-L-methionine + Phosphatidyl-N-dimethylethanolamine <=> S-Adenosyl-L-homocysteine + Phosphatidylcholine (R01320, EC 2.1.1.71). Catalysed by phosphatidylethanolamine/phosphatidyl-N-methylethanolamine N-methyltransferase: R1T40_17975.

Phosphatidylethanolamine (PE) biosynthesis, PA => PS => PE (module M00093, complete in this genome)
(1) Phosphatidate => CDP-diacylglycerol. CTP + Phosphatidate <=> Diphosphate + CDP-diacylglycerol (R01799, EC 2.7.7.41). Catalysed by phosphatidate cytidylyltransferase: R1T40_04920.
(2) CDP-diacylglycerol => Phosphatidylserine. CDP-diacylglycerol + L-Serine <=> CMP + Phosphatidylserine (R01800, EC 2.7.8.8). Catalysed by CDP-diacylglycerol---serine O-phosphatidyltransferase: R1T40_17970.
(3) Phosphatidylserine => Phosphatidylethanolamine. Phosphatidylserine <=> Phosphatidylethanolamine + CO2 (R02055, EC 4.1.1.65). Catalysed by phosphatidylserine decarboxylase: R1T40_17965.

Further reactions
* sn-Glycerol 3-phosphate <=> Glycerone phosphate. sn-Glycerol 3-phosphate + NAD+ <=> Glycerone phosphate + NADH + H+ (R00842, EC 1.1.1.94). Catalysed by glycerol-3-phosphate dehydrogenase (NAD(P)+): R1T40_16055.
* 1-Acyl-sn-glycerol 3-phosphate => Phosphatidate. Phosphatidate + CoA <=> 1-Acyl-sn-glycerol 3-phosphate + Acyl-CoA (R02241, EC 2.3.1.51). Catalysed by 1-acyl-sn-glycerol-3-phosphate acyltransferase: R1T40_12810.
* sn-Glycerol 3-phosphate <=> Glycerone phosphate. sn-Glycerol 3-phosphate + NADP+ <=> Glycerone phosphate + NADPH + H+ (R00844, EC 1.1.1.94). Catalysed by glycerol-3-phosphate dehydrogenase (NAD(P)+): R1T40_16055.
* sn-Glycerol 3-phosphate <=> Glycerone phosphate. sn-Glycerol 3-phosphate + FAD <=> Glycerone phosphate + FADH2 (R00848, EC 1.1.5.3). Catalysed by glycerol-3-phosphate dehydrogenase: glpD (R1T40_10605).
* sn-Glycerol 3-phosphate => 1-Acyl-sn-glycerol 3-phosphate. sn-Glycerol 3-phosphate + Acyl-CoA <=> 1-Acyl-sn-glycerol 3-phosphate + CoA (R00851, EC 2.3.1.15). Catalysed by glycerol-3-phosphate O-acyltransferase: R1T40_12650.
* sn-Glycerol 3-phosphate => 1-Acyl-sn-glycerol 3-phosphate. Acyl phosphate + sn-Glycerol 3-phosphate <=> 1-Acyl-sn-glycerol 3-phosphate + Orthophosphate (R12241, EC 2.3.1.275). Catalysed by acyl phosphate:glycerol-3-phosphate acyltransferase: plsY (R1T40_13085).
* CDP-diacylglycerol => Phosphatidylglycerophosphate. CDP-diacylglycerol + sn-Glycerol 3-phosphate <=> CMP + Phosphatidylglycerophosphate (R01801, EC 2.7.8.5). Catalysed by CDP-diacylglycerol---glycerol-3-phosphate 3-phosphatidyltransferase: pgsA (R1T40_13150).
* Phosphatidylglycerophosphate => Phosphatidylglycerol. Phosphatidylglycerophosphate + H2O <=> Phosphatidylglycerol + Orthophosphate (R02029, EC 3.1.3.27). Catalysed by phosphatidylglycerophosphatase A: R1T40_05155.
* CDP-diacylglycerol => Phosphatidylcholine. CDP-diacylglycerol + Choline <=> CMP + Phosphatidylcholine (R05794, EC 2.7.8.24). Catalysed by phosphatidylcholine synthase: R1T40_11390.

Other genes on the map
* R1T40_10120: alpha/beta hydrolase [K01048; EC 3.1.1.5]

Modules complete in this genome
* Phosphatidylcholine (PC) biosynthesis, PE => PC (M00091)
* Phosphatidylethanolamine (PE) biosynthesis, PA => PS => PE (M00093)
